Organism: Oceanibacterium hippocampi. Proteins placed by automatic annotation (unreviewed entries).

Member: phenylacetate--CoA ligase (EC 6.2.1.30). Genes: paaK_2 (OCH7691_04408, A0A1Y5TZV0)
  2-phenylacetate + ATP + CoA = phenylacetyl-CoA + AMP + diphosphate [RHEA:20956]

Pathway: phenylacetate degradation (aromatic compound metabolism) in Oceanibacterium hippocampi.
